Organism: Oppiella nova. Proteins placed by automatic annotation (unreviewed entries).

Member: cyclic pyranopterin monophosphate synthase (EC 4.6.1.17). Genes: ONB1V03_LOCUS5705 (A0A7R9LR65)
  (8S)-3',8-cyclo-7,8-dihydroguanosine 5'-triphosphate = cyclic pyranopterin phosphate + diphosphate [RHEA:49580]
Other members. Genes: ONB1V03_LOCUS2043 (A0A7R9LD88), ONB1V03_LOCUS2192 (A0A7R9LG68), ONB1V03_LOCUS23367 (A0A7R9MV37), ONB1V03_LOCUS4160 (A0A7R9QFZ1)

Pathway: molybdopterin biosynthesis (cofactor biosynthesis) in Oppiella nova.
